# Biosynthesis of type II polyketide products - Actinosynnema mirum
KEGG pathway ami01057
Organism: Actinosynnema mirum (Prokaryotes > Bacteria > Actinomycetota > Actinosynnema)
The steps and any description are KEGG's general ones. This genome's genes are matched to them by orthology.
Class: Metabolism > Metabolism of terpenoids and polyketides

Reactions
(S)-Hemiketal => (S)-DNPA. (S)-Hemiketal <=> (S)-DNPA + H2O (R09308, EC 4.2.1.-). Catalysed by dehydratase: Amir_2388.
